Organism: Bradyrhizobium frederickii. Proteins placed by automatic annotation (unreviewed entries).

Sub-pathway: (S)-allantoin from urate
Step 3 of 3: 2-oxo-4-hydroxy-4-carboxy-5-ureidoimidazoline decarboxylase (EC 4.1.1.97); hydroxyisourate hydrolase (EC 3.5.2.17). Genes: uraD (E4K66_16625, A0A4Y9L382)
  5-hydroxy-2-oxo-4-ureido-2,5-dihydro-1H-imidazole-5-carboxylate + H(+) = (S)-allantoin + CO2 [RHEA:26301]
  5-hydroxyisourate + H2O = 5-hydroxy-2-oxo-4-ureido-2,5-dihydro-1H-imidazole-5-carboxylate + H(+) [RHEA:23736]

Pathway: urate degradation (purine metabolism) in Bradyrhizobium frederickii.
